Organism: Populus alba x Populus glandulosa

Ligands in cell-cell communication lists:
1. Pag.A01G004464.1.v3.1: listed by PlantPhoneDB; from orthologs
2. Pag.A04G001585.1.v3.1: listed by PlantPhoneDB; from orthologs
3. Pag.A06G002080.1.v3.1: listed by PlantPhoneDB; from orthologs
4. Pag.A09G001500.1.v3.1: listed by PlantPhoneDB; from orthologs
5. Pag.A10G001975.1.v3.1: listed by PlantPhoneDB; from orthologs
6. Pag.A15G000201.1.v3.1: listed by PlantPhoneDB; from orthologs
7. Pag.A15G001072.1.v3.1: listed by PlantPhoneDB; from orthologs
8. Pag.B01G000642.1.v3.1: listed by PlantPhoneDB; from orthologs
9. Pag.B03G001335.2.v3.1: listed by PlantPhoneDB; from orthologs
10. Pag.B05G002005.1.v3.1: listed by PlantPhoneDB; from orthologs
11. Pag.B06G001940.6.v3.1: listed by PlantPhoneDB; from orthologs
12. Pag.B06G001968.1.v3.1: listed by PlantPhoneDB; from orthologs
13. Pag.B09G001560.1.v3.1: listed by PlantPhoneDB; from orthologs
14. Pag.B10G001737.1.v3.1: listed by PlantPhoneDB; from orthologs
15. Pag.B12G001440.4.v3.1: listed by PlantPhoneDB; from orthologs
16. Pag.B14G000938.1.v3.1: listed by PlantPhoneDB; from orthologs
17. Pag.B15G000004.1.v3.1: listed by PlantPhoneDB; from orthologs
18. Pag.B15G000004.2.v3.1: listed by PlantPhoneDB; from orthologs
19. Pag.B15G000206.1.v3.1: listed by PlantPhoneDB; from orthologs
20. Pag.B15G001077.1.v3.1: listed by PlantPhoneDB; from orthologs
21. Pag.B19G001490.1.v3.1: listed by PlantPhoneDB; from orthologs

Receptor: Pag.A16G000180.8.v3.1